Organism: Halodesulfovibrio spirochaetisodalis. Proteins placed by automatic annotation (unreviewed entries).

Sub-pathway: phenylpyruvate from prephenate
Step 1 of 1: prephenate dehydratase (EC 4.2.1.51); chorismate mutase (EC 5.4.99.5). Genes: SP90_05725 (A0A1B7XG98)
  prephenate + H(+) = 3-phenylpyruvate + CO2 + H2O [RHEA:21648]
  chorismate = prephenate [RHEA:13897]

Pathway: L-phenylalanine biosynthesis (amino-acid biosynthesis) in Halodesulfovibrio spirochaetisodalis.
